# Acarbose and validamycin biosynthesis - Microcystis aeruginosa
KEGG pathway mar00525
Organism: Microcystis aeruginosa (Prokaryotes > Bacteria > Cyanobacteriota > Microcystis)
Genes are placed on KEGG's reference pathway by orthology. The organism may not use every step.
Class: Metabolism > Biosynthesis of other secondary metabolites

Reactions
D-Glucose 1-phosphate => dTDP-glucose. dTTP + D-Glucose 1-phosphate <=> Diphosphate + dTDP-glucose (R02328, EC 2.7.7.24). Catalysed by glucose-1-phosphate thymidylyltransferase: rfbA (MAE_00200).
dTDP-glucose => dTDP-4-oxo-6-deoxy-D-glucose. dTDP-glucose <=> dTDP-4-oxo-6-deoxy-D-glucose + H2O (R06513, EC 4.2.1.46). Catalysed by dTDP-glucose 4,6-dehydratase: MAE_11020, rfbB (MAE_57590).

Compounds on the reference map, across all species
D-Glucose 1-phosphate; dTDP-glucose; dTDP-4-amino-4,6-dideoxy-D-glucose; Acarbose; dTDP-4-oxo-6-deoxy-D-glucose; Validamycin A; 2-epi-5-epi-Valiolone; 2-epi-5-epi-Valiolone 7-phosphate; 5-epi-Valiolone 7-phosphate; 5-epi-Valiolone; 2-Keto-5-epi-valiolone; Valienone; Valienone 7-phosphate; Salbostatin; Cetoniacytone A; Validoxylamine A; alpha-D-Sedoheptulopyranose 7-phosphate; Acarbose 7IV-phosphate; 5-epi-Valiolol 7-phosphate; 1-epi-Valienol 7-phosphate; 1,7-Diphospho-1-epi-valienol; NDP-1-epi-valienol 7-phosphate; dTDP-acarviose-7-phosphate; 1-epi-Valienol 1-phosphate; NDP-1-epi-valienol; Salbostatin 6'-phosphate; Validamine 7-phosphate; Validone 7-phosphate; Validoxylamine A 7'-phosphate; 2-Amino-5-epi-valiolone; 2-Aminovalienone; Cetoniacytone B; Validamycin B; Valienol 1-phosphate; GDP-valienol; Valienol 7-phosphate

Related pathways
Pentose phosphate pathway; Amino sugar and nucleotide sugar metabolism
